Glycerol fermentation in Zasmidium cellare ATCC 36951

Class: Polyol metabolism. Proteins placed by automatic annotation (unreviewed entries).

Sub-pathway: glycerone phosphate from glycerol (oxidative route)
Step 2 of 2: glycerone kinase (EC 2.7.1.29); triokinase (EC 2.7.1.28). Genes: M409DRAFT_59325 (A0A6A6C320), M409DRAFT_69223 (A0A6A6C5K7)
  dihydroxyacetone + ATP = dihydroxyacetone phosphate + ADP + H(+) [RHEA:15773]
  D-glyceraldehyde + ATP = D-glyceraldehyde 3-phosphate + ADP + H(+) [RHEA:13941]
